Organism: Pararhizobium T808, genome GCF_029277445.1 (Alphaproteobacteria); 9 of 9 orthologous groups of one pathway present.

- LpxA, Acyl-[acyl carrier protein]--UDP-N-acetylglucosamine O-acyltransferase (COG1043; EC 2.3.1.129): PYR65_RS13955 (WP_276121061.1, 272 aa)
- LpxC, UDP-3-O-acyl-N-acetylglucosamine deacetylase (COG0774; EC 3.5.1.108): PYR65_RS10165 (WP_060638900.1, 310 aa)
- LpxD, UDP-3-O-[3-hydroxymyristoyl] glucosamine N-acyltransferase (COG1044; EC 2.3.1.191): PYR65_RS13965 (WP_276118432.1, 355 aa)
- LpxB, Lipid A disaccharide synthetase (COG0763; EC 2.4.1.182): PYR65_RS13945 (WP_276118431.1, 391 aa)
- LpxK, Tetraacyldisaccharide-1-P 4'-kinase (Lipid A 4'-kinase) (COG1663; EC 2.7.1.130): PYR65_RS18240 (WP_276118999.1, 345 aa)
- KdsA, 3-deoxy-D-manno-octulosonic acid (KDO) 8-phosphate synthase (COG2877; EC 2.5.1.55): PYR65_RS14295 (WP_276118476.1, 284 aa)
- KdsB, CMP-2-keto-3-deoxyoctulosonic acid synthetase (COG1212; EC 2.7.7.38): PYR65_RS00205 (WP_276119443.1, 250 aa)
- KdtA, 3-deoxy-D-manno-octulosonic-acid transferase (COG1519; EC 2.4.99.12;EC 2.4.99.13): PYR65_RS18255 (WP_276119002.1, 437 aa)
- LpxP, Palmitoleoyl-ACP: Kdo2-lipid-IV acyltransferase (COG1560; EC 2.3.1.242): PYR65_RS02450 (WP_276119771.1, 286 aa), PYR65_RS11525 (WP_276118077.1, 310 aa)

Pathway or system: Lipid A biosynthesis.
